Isopentenyl diphosphate biosynthesis via DXP pathway in Neoundibacterium piscinae

Class: Isoprenoid biosynthesis. Proteins placed by automatic annotation (unreviewed entries).

Sub-pathway: isopentenyl diphosphate from 1-deoxy-D-xylulose 5-phosphate
Step 1 of 6: 1-deoxy-D-xylulose-5-phosphate reductoisomerase (EC 1.1.1.267). Genes: dxr (EJG51_000775, A0A6M3ZZV1)
  2-C-methyl-D-erythritol 4-phosphate + NADP(+) = 1-deoxy-D-xylulose 5-phosphate + NADPH + H(+) [RHEA:13717]
Step 2 of 6: 2-C-methyl-D-erythritol 4-phosphate cytidylyltransferase (EC 2.7.7.60). Genes: ispD (EJG51_001210, A0A6M4A9G1)
  2-C-methyl-D-erythritol 4-phosphate + CTP + H(+) = 4-CDP-2-C-methyl-D-erythritol + diphosphate [RHEA:13429]
Step 3 of 6: 4-(cytidine 5'-diphospho)-2-C-methyl-D-erythritol kinase (EC 2.7.1.148). Genes: ispE (EJG51_008500, A0A6M4A467)
  4-CDP-2-C-methyl-D-erythritol + ATP = 4-CDP-2-C-methyl-D-erythritol 2-phosphate + ADP + H(+) [RHEA:18437]
Step 4 of 6: 2-C-methyl-D-erythritol 2,4-cyclodiphosphate synthase (EC 4.6.1.12). Genes: ispF (EJG51_001215, A0A6M4A0G2)
  4-CDP-2-C-methyl-D-erythritol 2-phosphate = 2-C-methyl-D-erythritol 2,4-cyclic diphosphate + CMP [RHEA:23864]
Step 5 of 6: (E)-4-hydroxy-3-methylbut-2-enyl-diphosphate synthase (flavodoxin) (EC 1.17.7.3). Genes: ispG (EJG51_004815, A0A6M4A2V7)
  (2E)-4-hydroxy-3-methylbut-2-enyl diphosphate + oxidized [flavodoxin] + H2O + 2 H(+) = 2-C-methyl-D-erythritol 2,4-cyclic diphosphate + reduced [flavodoxin] [RHEA:43604]
Step 6 of 6: 4-hydroxy-3-methylbut-2-enyl diphosphate reductase (EC 1.17.7.4). Genes: ispH (EJG51_018750, A0A6M4A9S2)
  dimethylallyl diphosphate + 2 oxidized [2Fe-2S]-[ferredoxin] + H2O = (2E)-4-hydroxy-3-methylbut-2-enyl diphosphate + 2 reduced [2Fe-2S]-[ferredoxin] + 2 H(+) [RHEA:24825]
  isopentenyl diphosphate + 2 oxidized [2Fe-2S]-[ferredoxin] + H2O = (2E)-4-hydroxy-3-methylbut-2-enyl diphosphate + 2 reduced [2Fe-2S]-[ferredoxin] + 2 H(+) [RHEA:24488]
